Gravitropism under normal or artificial gravity environments

Organism: Setaria viridis
Source: Plant Reactome R-SVI-9826798; GO: gravitropism (GO:0009630)

Inferred computationally, by protein orthology, from the curated rice pathway; names of forms and residue numbers follow that pathway's proteins.

Part of: Responses to stimuli: abiotic stimuli and stresses
Child pathways:
- Regulation of seed germination and coleoptile growth under submergence and normal gravity environment
- Root gravitropism
- Shoot gravitropism: development, growth, and architecture of shoot in response to gravity

Members (sub-pathways included) (142): LOC117833472, LOC117834207, LOC117834488, LOC117834674, LOC117834821, LOC117835118, LOC117835899, LOC117836272, LOC117836302, LOC117836319, LOC117836519, LOC117837175, LOC117837486, LOC117837881, LOC117838068, LOC117838173, LOC117838286, LOC117838388, LOC117838479, LOC117838731, LOC117838981, LOC117839226, LOC117839235, LOC117839265, LOC117839350, LOC117839570, LOC117839605, LOC117839989, LOC117840278, LOC117840329, LOC117840951, LOC117840983, LOC117841672, LOC117842444, LOC117842457, LOC117842508, LOC117842683, LOC117842779, LOC117842944, LOC117843461, LOC117843757, LOC117844534, LOC117844549, LOC117844562, LOC117844869, LOC117844890, LOC117845043, LOC117845271, LOC117845381, LOC117845430, LOC117845533, LOC117846153, LOC117846825, LOC117846955, LOC117847284, LOC117847459, LOC117847464, LOC117847554, LOC117848402, LOC117848542, LOC117848557, LOC117848893, LOC117848894, LOC117849492, LOC117849578, LOC117849734, LOC117849859, LOC117849939, LOC117849942, LOC117850226, LOC117850714, LOC117850833, LOC117851213, LOC117851246, LOC117851454, LOC117851692, LOC117851751, LOC117851816, LOC117851820, LOC117852202, LOC117852547, LOC117852616, LOC117853299, LOC117854082, LOC117854168, LOC117854476, LOC117854579, LOC117854645, LOC117854968, LOC117855170, LOC117855476, LOC117855504, LOC117855776, LOC117857315, LOC117857355, LOC117857405, LOC117857533, LOC117857805, LOC117857839, LOC117858036, LOC117858285, LOC117858528, LOC117859765, LOC117860117, LOC117860239, LOC117860300, LOC117860437, LOC117860441, LOC117860442, LOC117860571, LOC117860655, LOC117861177, LOC117861210, LOC117861546, LOC117862160, LOC117862226, LOC117862483, LOC117862587, LOC117862718, LOC117862732, LOC117862765, LOC117862902, LOC117863422, LOC117863609, LOC117863703, LOC117864094, LOC117865036, LOC117865988, LOC117866365, LOC117866430, LOC117866481, LOC117866554, LOC117866619, LOC117867125, LOC140222712, LOC140222731, LOC140222751, SEVIR_2G040200v2, SEVIR_2G306000v2, SEVIR_4G012100v2, SEVIR_6G034800v2, SEVIR_7G203100v2
Oryza sativa Japonica Group genes: CPK13, CPK5, RBOHE, RBOHF